MapMan bin: External stimuli response > pathogen > defense mechanisms > defensin activities > defensin (PDF1)
Species: Arabidopsis thaliana
Database: MapMan bin assignment (MapMan store resource 532)
Identifier: 26.9.3.2.1
Parent bin: External stimuli response > pathogen > defense mechanisms > defensin activities

Genes assigned to this bin (7):
- LCR67 (low-molecular-weight cysteine-rich 67)
- PDF1.2 (plant defensin 1.2)
- PDF1.2b (plant defensin 1.2b)
- PDF1.2c (plant defensin 1.2C)
- PDF1.3 (plant defensin 1.3)
- PDF1.4 (defensin-like protein)
- PDF1.5 (plant defensin 1.5)
